Exchange and demand reactions in Mycobacterium engbaekii
Subsystem of 188915.3 (emmamglass/ProbioticsAndWomensHealth), a genome-scale metabolic model of Mycobacterium engbaekii. It holds 45 reactions.

Boundary reactions, extracellular, both ways: K+; L-Leucine; Co2+; Citrate; L-Tyrosine; Cytosine; L-Histidine; Citrulline; Thiamin; Ca2+; Pyridoxol; Mg; Phosphate; L-Tryptophan; Adenosine; L-Methionine; Fe2+; Na+; Nicotinamide; Folate; BIOT; Cl-; L-Phenylalanine; Oxaloacetate; L-Valine; Riboflavin; Mn2+; H+; H2O; D-fructose-6-phosphate; L-Alanine; L-Arginine; L-Asparagine; L-Aspartate; L-Cysteine; L-Glutamine; L-Glutamate; Glycine; L-Isoleucine; L-Lysine; L-Proline; L-Serine; L-Threonine; D-Glucose.
Boundary reactions, cytosol, leaves the system: Biomass.